GMP biosynthesis in Succinivibrio dextrinosolvens DSM 3072

Class: Purine metabolism. Proteins placed by automatic annotation (unreviewed entries).

Sub-pathway: GMP from XMP (L-Gln route)
Step 1 of 1: GMP synthase (glutamine-hydrolyzing) (EC 6.3.5.2). Genes: guaA (SAMN02745213_01889, A0A1T4VPS4)
  XMP + L-glutamine + ATP + H2O = GMP + L-glutamate + AMP + diphosphate + 2 H(+) [RHEA:11680]
